Organism: Cryobacterium suzukii. Proteins placed by automatic annotation (unreviewed entries).

Member: aconitate hydratase (EC 4.2.1.3). Genes: E3T39_02565 (A0A4R9AK58)
  citrate = D-threo-isocitrate [RHEA:10336]
Member: methylisocitrate lyase (EC 4.1.3.30). Genes: prpB (E3T39_14095, A0A4R9ABR5)
  (2S,3R)-3-hydroxybutane-1,2,3-tricarboxylate = pyruvate + succinate [RHEA:16809]
Member: 3-isopropylmalate dehydratase (EC 4.2.1.33). Genes: leuC (E3T39_01265, A0A4R9AI27)
  (2R,3S)-3-isopropylmalate = (2S)-2-isopropylmalate [RHEA:32287]

Pathway: propanoate degradation (organic acid metabolism) in Cryobacterium suzukii.
